One subsystem of AGORA2 Dorea longicatena ERR1022309, a genome-scale metabolic model of Dorea longicatena ERR1022309, version 2.01: 162 reactions and 20 genes (part 1 of 2).

reaction | equation | compartment | EC | gene rule | PMID
anteisoheptadecanoyl-UDP-glucosyltransferase (monoglucosyl) | 1,2-Dianteisoheptadecanoyl-sn-glycerol + UDPglucose <=> H+ + Monoglucosyl-1,2 dianteisoheptadecanoylglycerol + UDP | cytosol | - | ERR1022309.contigs.RAST.CDS.808 | -
anteisoheptadecanoyl-UDP-glucosyltransferase (diglucosyl) | Monoglucosyl-1,2 dianteisoheptadecanoylglycerol + UDPglucose <=> Diglucosyl-1,2 dianteisoheptadecanoylglycerol + H+ + UDP | cytosol | - | ERR1022309.contigs.RAST.CDS.808 | -
14-methyl-hexa-decanoyl-ACP[acyl-carrier-protein] transferase | 14-methyl-hexa-decanoyl-ACP + CoA <=> acyl carrier protein + fa12coa,Anteiso-C17:0 CoA Anteisoheptadecanoyl-CoA | cytosol | 2.3.1.180 | ERR1022309.contigs.RAST.CDS.2386 | -
2-methylbutanoyl-CoA[acyl-carrier-protein] transferase | 2-methylbutanoyl-CoA(4-) + acyl carrier protein <=> 2-methylbutanoyl-ACP,2-methylbutyryl-ACP + CoA | cytosol | 2.3.1.180 | ERR1022309.contigs.RAST.CDS.2386 | -
12-methyl-tetra-decanoyl-ACP[acyl-carrier-protein] transferase | 12-methyl-tetra-decanoyl-ACP + CoA <=> acyl carrier protein + fa4coa,Anteiso-C15:0 CoA Anteisopentadecanoyl-CoA | cytosol | 2.3.1.180 | ERR1022309.contigs.RAST.CDS.2386 | -
2-methylpropionyl-CoA[acyl-carrier-protein] transferase | acyl carrier protein + isobutyryl-CoA(4-) <=> 2-methylpropionyl-ACP,isobutyryl-ACP + CoA | cytosol | 2.3.1.180 | ERR1022309.contigs.RAST.CDS.2386 | -
14-methyl-pentadecanoyl-ACP[acyl-carrier-protein] transferase | 14-methyl-pentadecanoyl-ACP + CoA <=> acyl carrier protein + fa6coa,Iso-C16:0 CoA Isohexadecanoyl-CoA | cytosol | 2.3.1.180 | ERR1022309.contigs.RAST.CDS.2386 | -
15-methyl-hexa-decanoyl-ACP[acyl-carrier-protein] transferase | 15-methyl-hexa-decanoyl-ACP + CoA <=> acyl carrier protein + fa11coa, Iso-C17:0 CoA Isoheptadecanoyl-CoA | cytosol | 2.3.1.180 | ERR1022309.contigs.RAST.CDS.2386 | -
13-methyl-tetra-decanoyl-ACP[acyl-carrier-protein] transferase | 13-methyl-tetra-decanoyl-ACP + CoA <=> acyl carrier protein + fa3coa,Iso-C15:0 CoA Isopentadecanoyl-CoA | cytosol | 2.3.1.180 | ERR1022309.contigs.RAST.CDS.2386 | -
12-methyl-tridecanoyl-ACP[acyl-carrier-protein] transferase | 12-methyl-tridecanoyl-ACP + CoA <=> acyl carrier protein + fa1coa,Iso-C14:0 CoA Isotetradecanoyl-CoA | cytosol | 2.3.1.180 | ERR1022309.contigs.RAST.CDS.2386 | -
3-methylbutanoyl-CoA[acyl-carrier-protein] transferase | acyl carrier protein + Isovaleryl-CoA <=> 3-methylbutanoyl-ACP,isovaleryl-ACP + CoA | cytosol | 2.3.1.180 | ERR1022309.contigs.RAST.CDS.2386 | -
hexadecanoyl-ACP[acyl-carrier-protein] transferase | CoA + Palmitoyl-ACP (n-C16:0ACP) <=> acyl carrier protein + Palmitoyl-CoA (n-C16:0CoA) | cytosol | 2.3.1.180 | ERR1022309.contigs.RAST.CDS.2386 | -
stearyl-ACP[acyl-carrier-protein] transferase | CoA + Octadecanoyl-ACP (n-C18:0ACP) <=> acyl carrier protein + Stearoyl-CoA (n-C18:0CoA) | cytosol | 2.3.1.180 | ERR1022309.contigs.RAST.CDS.2386 | -
tetradecanoyl-ACP[acyl-carrier-protein] transferase | CoA + Myristoyl-ACP (n-C14:0ACP) <=> acyl carrier protein + Tetradecanoyl-CoA (n-C14:0CoA) | cytosol | 2.3.1.180 | ERR1022309.contigs.RAST.CDS.2386 | -
myristoyl-1-acylglycerol-3-phosphate O-acyltransferase | 1-tetradecanoyl-sn-glycerol 3-phosphate + Tetradecanoyl-CoA (n-C14:0CoA) => CoA + 1,2-ditetradecanoyl-sn-glycerol 3-phosphate | cytosol | 2.3.1.51 | ERR1022309.contigs.RAST.CDS.535 or ERR1022309.contigs.RAST.CDS.1149 | -
CDP-diacylglycerol synthetase (n-C14:0) | CTP + H+ + 1,2-ditetradecanoyl-sn-glycerol 3-phosphate => CDP-1,2-ditetradecanoylglycerol + Diphosphate | cytosol | 2.7.7.41 | ERR1022309.contigs.RAST.CDS.1572 | -
Phosphatidylglycerol synthase (n-C14:0) | CDP-1,2-ditetradecanoylglycerol + Glycerol 3-phosphate => CMP + H+ + Phosphatidylglycerophosphate (ditetradecanoyl, n-C14:0) | cytosol | 2.7.8.5 | ERR1022309.contigs.RAST.CDS.233 or ERR1022309.contigs.RAST.CDS.1438 | -
phosphatidylglycerol phosphate phosphatase (n-C14:0) | H2O + Phosphatidylglycerophosphate (ditetradecanoyl, n-C14:0) => Phosphatidylglycerol (ditetradecanoyl, n-C14:0) + phosphate | cytosol | 3.1.3.27 | ERR1022309.contigs.RAST.CDS.1068 | -
myristoyl-cardiolipin synthase | 2 Phosphatidylglycerol (ditetradecanoyl, n-C14:0) <=> cardiolipin (tetratetradecanoyl, n-C14:0) + Glycerol | cytosol | 2.7.8.- | ERR1022309.contigs.RAST.CDS.238 or ERR1022309.contigs.RAST.CDS.1699 or ERR1022309.contigs.RAST.CDS.2047 | -
palmitoyl-cardiolipin synthase | 2 Phosphatidylglycerol (dihexadecanoyl, n-C16:0) <=> cardiolipin (tetrahexadecanoyl, n-C16:0) + Glycerol | cytosol | 2.7.8.- | ERR1022309.contigs.RAST.CDS.2047 or ERR1022309.contigs.RAST.CDS.238 or ERR1022309.contigs.RAST.CDS.1699 | -
stearoyl-cardiolipin synthase | 2 Phosphatidylglycerol (dioctadecanoyl, n-C18:0) <=> cardiolipin (tetraoctadecanoyl, n-C18:0) + Glycerol | cytosol | 2.7.8.- | ERR1022309.contigs.RAST.CDS.2047 or ERR1022309.contigs.RAST.CDS.238 or ERR1022309.contigs.RAST.CDS.1699 | -
anteisopentadecanoyl-cardiolipin synthase | 2 Phosphatidylglycerol (12-methyl-tetradecanoyl, anteiso-C15) <=> cardiolipin (12-methyl-tetradecanoyl, anteiso-C15) + Glycerol | cytosol | 2.7.8.- | ERR1022309.contigs.RAST.CDS.2047 or ERR1022309.contigs.RAST.CDS.238 or ERR1022309.contigs.RAST.CDS.1699 | -
anteisoheptadecanoyl-cardiolipin synthase | 2 Phosphatidylglycerol (14-methyl-hexadecanoyl, anteiso-C17) <=> cardiolipin (14-methyl-hexadecanoyl, anteiso-C17) + Glycerol | cytosol | 2.7.8.- | ERR1022309.contigs.RAST.CDS.1699 or ERR1022309.contigs.RAST.CDS.238 or ERR1022309.contigs.RAST.CDS.2047 | -
isotetradecanoyl-cardiolipin synthase | 2 Phosphatidylglycerol (12-methyltridecanoyl, iso-C14) <=> cardiolipin (12-methyl-tridecanoyl, iso-C14) + Glycerol | cytosol | 2.7.8.- | ERR1022309.contigs.RAST.CDS.1699 or ERR1022309.contigs.RAST.CDS.238 or ERR1022309.contigs.RAST.CDS.2047 | -
isopentadecanoyl-cardiolipin synthase | 2 Phosphatidylglycerol (13-methyltetradecanoyl, iso-C15) <=> cardiolipin (13-methyl-tetradecanoyl, iso-C15) + Glycerol | cytosol | 2.7.8.- | ERR1022309.contigs.RAST.CDS.1699 or ERR1022309.contigs.RAST.CDS.238 or ERR1022309.contigs.RAST.CDS.2047 | -
isohexadecanoyl-cardiolipin synthase | 2 Phosphatidylglycerol (14-methylpentadecanoyl, iso-C16) <=> cardiolipin (14-methyl-pentadecanoyl, iso-C16) + Glycerol | cytosol | 2.7.8.- | ERR1022309.contigs.RAST.CDS.1699 or ERR1022309.contigs.RAST.CDS.238 or ERR1022309.contigs.RAST.CDS.2047 | -
isoheptadecanoyl-cardiolipin synthase | 2 Phosphatidylglycerol (15-methyl-hexadecanoyl, iso-C17) <=> cardiolipin (15-methyl-hexadecanoyl, iso-C17) + Glycerol | cytosol | 2.7.8.- | ERR1022309.contigs.RAST.CDS.238 or ERR1022309.contigs.RAST.CDS.1699 or ERR1022309.contigs.RAST.CDS.2047 | -
Glycerol dehydrogenase | Glycerol + NAD+ => glycerone + H+ + NADH | cytosol | 1.1.1.6 | ERR1022309.contigs.RAST.CDS.466 | -
Glycerol Kinase | ATP + Glycerol => ADP + Glycerol 3-phosphate + H+ | cytosol | 2.7.1.30 | ERR1022309.contigs.RAST.CDS.477 | -
glycerol-3-phosphate acyltransferase (C12:0) | Dodecanoyl-ACP (n-C12:0ACP) + Glycerol 3-phosphate => 1-acyl-sn-glycerol 3-phosphate(2-) + acyl carrier protein | cytosol | 2.3.1.15 | ERR1022309.contigs.RAST.CDS.1463 and ERR1022309.contigs.RAST.CDS.117 | -
1-tetradecanoyl-sn-glycerol 3-phosphate O-acyltransferase (n-C12:0) | 1-acyl-sn-glycerol 3-phosphate(2-) + Dodecanoyl-ACP (n-C12:0ACP) => acyl carrier protein + 1,2-didodecanoyl-sn-glycerol 3-phosphate | cytosol | 2.3.1.51 | ERR1022309.contigs.RAST.CDS.535 or ERR1022309.contigs.RAST.CDS.1149 | -
CDP-diacylglycerol synthetase (n-C12:0) | CTP + H+ + 1,2-didodecanoyl-sn-glycerol 3-phosphate => CDP-1,2-didodecanoylglycerol + Diphosphate | cytosol | 2.7.7.41 | ERR1022309.contigs.RAST.CDS.1572 | -
Phosphatidylglycerol synthase (n-C12:0) | CDP-1,2-didodecanoylglycerol + Glycerol 3-phosphate => CMP + H+ + Phosphatidylglycerophosphate (didodecanoyl, n-C12:0) | cytosol | 2.7.8.5 | ERR1022309.contigs.RAST.CDS.233 or ERR1022309.contigs.RAST.CDS.1438 | -
phosphatidylglycerol phosphate phosphatase (n-C14:0) | H2O + Phosphatidylglycerophosphate (didodecanoyl, n-C12:0) => Phosphatidylglycerol (didodecanoyl, n-C12:0) + phosphate | cytosol | 3.1.3.27 | ERR1022309.contigs.RAST.CDS.1068 | -
Lysophospholipase L1 (2-acylglycerophosphotidate, n-C12:0) | 1-acyl-sn-glycerol 3-phosphate(2-) + H2O => laurate + Glycerol 3-phosphate + H+ | cytosol | 3.1.1.5 | ERR1022309.contigs.RAST.CDS.359 or ERR1022309.contigs.RAST.CDS.1133 | -
glycerol-3-phosphate acyltransferase (C14:0) | Glycerol 3-phosphate + Myristoyl-ACP (n-C14:0ACP) => 1-tetradecanoyl-sn-glycerol 3-phosphate + acyl carrier protein | cytosol | 2.3.1.15 | ERR1022309.contigs.RAST.CDS.1463 and ERR1022309.contigs.RAST.CDS.117 | -
1-tetradecanoyl-sn-glycerol 3-phosphate O-acyltransferase (n-C14:0) | 1-tetradecanoyl-sn-glycerol 3-phosphate + Myristoyl-ACP (n-C14:0ACP) => acyl carrier protein + 1,2-ditetradecanoyl-sn-glycerol 3-phosphate | cytosol | 2.3.1.51 | ERR1022309.contigs.RAST.CDS.535 or ERR1022309.contigs.RAST.CDS.1149 | -
Lysophospholipase L1 (2-acylglycerophosphotidate, n-C14:0) | 1-tetradecanoyl-sn-glycerol 3-phosphate + H2O => Glycerol 3-phosphate + H+ + tetradecanoate (n-C14:0) | cytosol | 3.1.1.5 | ERR1022309.contigs.RAST.CDS.1133 or ERR1022309.contigs.RAST.CDS.359 | -
glycerol-3-phosphate acyltransferase (C14:1) | Glycerol 3-phosphate + cis-tetradec-7-enoyl-[acyl-carrier protein] (n-C14:1) => 1-tetradec-7-enoyl-sn-glycerol 3-phosphate + acyl carrier protein | cytosol | 2.3.1.15 | ERR1022309.contigs.RAST.CDS.1463 and ERR1022309.contigs.RAST.CDS.117 | -
1-tetradec-7-enoyl-sn-glycerol 3-phosphate O-acyltransferase (n-C14:1) | 1-tetradec-7-enoyl-sn-glycerol 3-phosphate + cis-tetradec-7-enoyl-[acyl-carrier protein] (n-C14:1) => acyl carrier protein + 1,2-ditetradec-7-enoyl-sn-glycerol 3-phosphate | cytosol | 2.3.1.51 | ERR1022309.contigs.RAST.CDS.535 or ERR1022309.contigs.RAST.CDS.1149 | -
CDP-diacylglycerol synthetase (n-C14:1) | CTP + H+ + 1,2-ditetradec-7-enoyl-sn-glycerol 3-phosphate => CDP-1,2-ditetradec-7-enoylglycerol + Diphosphate | cytosol | 2.7.7.41 | ERR1022309.contigs.RAST.CDS.1572 | -
Phosphatidylglycerol synthase (n-C14:1) | CDP-1,2-ditetradec-7-enoylglycerol + Glycerol 3-phosphate => CMP + H+ + Phosphatidylglycerophosphate (ditetradec-7-enoyl, n-C14:1) | cytosol | 2.7.8.5 | ERR1022309.contigs.RAST.CDS.1438 or ERR1022309.contigs.RAST.CDS.233 | -
phosphatidylglycerol phosphate phosphatase (n-C14:1) | H2O + Phosphatidylglycerophosphate (ditetradec-7-enoyl, n-C14:1) => Phosphatidylglycerol (ditetradec-7-enoyl, n-C14:1) + phosphate | cytosol | 3.1.3.27 | ERR1022309.contigs.RAST.CDS.1068 | -
Lysophospholipase L1 (2-acylglycerophosphotidate, n-C14:1) | 1-tetradec-7-enoyl-sn-glycerol 3-phosphate + H2O => Glycerol 3-phosphate + H+ + tetradecenoate (n-C14:1) | cytosol | 3.1.1.5 | ERR1022309.contigs.RAST.CDS.1133 or ERR1022309.contigs.RAST.CDS.359 | -
glycerol-3-phosphate acyltransferase (C16:0) | Glycerol 3-phosphate + Palmitoyl-ACP (n-C16:0ACP) => 1-hexadecanoyl-sn-glycerol 3-phosphate + acyl carrier protein | cytosol | 2.3.1.15 | ERR1022309.contigs.RAST.CDS.117 and ERR1022309.contigs.RAST.CDS.1463 | -
palmitoyl-1-acylglycerol-3-phosphate O-acyltransferase | 1-hexadecanoyl-sn-glycerol 3-phosphate + Palmitoyl-CoA (n-C16:0CoA) => CoA + 1,2-dihexadecanoyl-sn-glycerol 3-phosphate | cytosol | 2.3.1.51 | ERR1022309.contigs.RAST.CDS.1149 or ERR1022309.contigs.RAST.CDS.535 | -
CDP-diacylglycerol synthetase (n-C16:0) | CTP + H+ + 1,2-dihexadecanoyl-sn-glycerol 3-phosphate => CDP-1,2-dihexadecanoylglycerol + Diphosphate | cytosol | 2.7.7.41 | ERR1022309.contigs.RAST.CDS.1572 | -
Phosphatidylglycerol synthase (n-C16:0) | CDP-1,2-dihexadecanoylglycerol + Glycerol 3-phosphate => CMP + H+ + Phosphatidylglycerophosphate (dihexadecanoyl, n-C16:0) | cytosol | 2.7.8.5 | ERR1022309.contigs.RAST.CDS.1438 or ERR1022309.contigs.RAST.CDS.233 | -
phosphatidylglycerol phosphate phosphatase (n-C16:0) | H2O + Phosphatidylglycerophosphate (dihexadecanoyl, n-C16:0) => Phosphatidylglycerol (dihexadecanoyl, n-C16:0) + phosphate | cytosol | 3.1.3.27 | ERR1022309.contigs.RAST.CDS.1068 | -
1-hexadecanoyl-sn-glycerol 3-phosphate O-acyltransferase (n-C16:0) | 1-hexadecanoyl-sn-glycerol 3-phosphate + Palmitoyl-ACP (n-C16:0ACP) => acyl carrier protein + 1,2-dihexadecanoyl-sn-glycerol 3-phosphate | cytosol | 2.3.1.51 | ERR1022309.contigs.RAST.CDS.1149 or ERR1022309.contigs.RAST.CDS.535 | -
Lysophospholipase L1 (2-acylglycerophosphotidate, n-C16:0) | 1-hexadecanoyl-sn-glycerol 3-phosphate + H2O => Glycerol 3-phosphate + H+ + Hexadecanoate (n-C16:0) | cytosol | 3.1.1.5 | ERR1022309.contigs.RAST.CDS.359 or ERR1022309.contigs.RAST.CDS.1133 | -
glycerol-3-phosphate acyltransferase (C16:1) | Glycerol 3-phosphate + cis-hexadec-9-enoyl-[acyl-carrier protein] (n-C16:1) => 1-hexadec-9-enoyl-sn-glycerol 3-phosphate + acyl carrier protein | cytosol | 2.3.1.15 | ERR1022309.contigs.RAST.CDS.1463 and ERR1022309.contigs.RAST.CDS.117 | -
1-hexadec-7-enoyl-sn-glycerol 3-phosphate O-acyltransferase (n-C16:1) | 1-hexadec-9-enoyl-sn-glycerol 3-phosphate + cis-hexadec-9-enoyl-[acyl-carrier protein] (n-C16:1) => acyl carrier protein + 1,2-dihexadec-9-enoyl-sn-glycerol 3-phosphate | cytosol | 2.3.1.51 | ERR1022309.contigs.RAST.CDS.1149 or ERR1022309.contigs.RAST.CDS.535 | -
CDP-diacylglycerol synthetase (n-C16:1) | CTP + H+ + 1,2-dihexadec-9-enoyl-sn-glycerol 3-phosphate => CDP-1,2-dihexadec-9-enoylglycerol + Diphosphate | cytosol | 2.7.7.41 | ERR1022309.contigs.RAST.CDS.1572 | -
Phosphatidylglycerol synthase (n-C16:1) | CDP-1,2-dihexadec-9-enoylglycerol + Glycerol 3-phosphate => CMP + H+ + Phosphatidylglycerophosphate (dihexadec-9-enoyl, n-C16:1) | cytosol | 2.7.8.5 | ERR1022309.contigs.RAST.CDS.233 or ERR1022309.contigs.RAST.CDS.1438 | -
phosphatidylglycerol phosphate phosphatase (n-C16:1) | H2O + Phosphatidylglycerophosphate (dihexadec-9-enoyl, n-C16:1) => Phosphatidylglycerol (dihexadec-9-enoyl, n-C16:1) + phosphate | cytosol | 3.1.3.27 | ERR1022309.contigs.RAST.CDS.1068 | -
Lysophospholipase L1 (2-acylglycerophosphotidate, n-C16:1) | 1-hexadec-9-enoyl-sn-glycerol 3-phosphate + H2O => Glycerol 3-phosphate + H+ + Hexadecenoate (n-C16:1) | cytosol | 3.1.1.5 | ERR1022309.contigs.RAST.CDS.1133 or ERR1022309.contigs.RAST.CDS.359 | -
glycerol-3-phosphate acyltransferase (C18:0) | Glycerol 3-phosphate + Octadecanoyl-ACP (n-C18:0ACP) => 1-octadecanoyl-sn-glycerol 3-phosphate + acyl carrier protein | cytosol | 2.3.1.15 | ERR1022309.contigs.RAST.CDS.117 and ERR1022309.contigs.RAST.CDS.1463 | -
stearoyl-1-acylglycerol-3-phosphate O-acyltransferase | 1-octadecanoyl-sn-glycerol 3-phosphate + Stearoyl-CoA (n-C18:0CoA) => CoA + 1,2-dioctadecanoyl-sn-glycerol 3-phosphate | cytosol | 2.3.1.51 | ERR1022309.contigs.RAST.CDS.535 or ERR1022309.contigs.RAST.CDS.1149 | -
CDP-diacylglycerol synthetase (n-C18:0) | CTP + H+ + 1,2-dioctadecanoyl-sn-glycerol 3-phosphate => CDP-1,2-dioctadecanoylglycerol + Diphosphate | cytosol | 2.7.7.41 | ERR1022309.contigs.RAST.CDS.1572 | -
Phosphatidylglycerol synthase (n-C18:0) | CDP-1,2-dioctadecanoylglycerol + Glycerol 3-phosphate => CMP + H+ + Phosphatidylglycerophosphate (dioctadecanoyl, n-C18:0) | cytosol | 2.7.8.5 | ERR1022309.contigs.RAST.CDS.233 or ERR1022309.contigs.RAST.CDS.1438 | -
phosphatidylglycerol phosphate phosphatase (n-C18:0) | H2O + Phosphatidylglycerophosphate (dioctadecanoyl, n-C18:0) => Phosphatidylglycerol (dioctadecanoyl, n-C18:0) + phosphate | cytosol | 3.1.3.27 | ERR1022309.contigs.RAST.CDS.1068 | -
Phosphatidylserine syntase (n-C18:0) | CDP-1,2-dioctadecanoylglycerol + L-serine => CMP + H+ + phosphatidylserine (dioctadecanoyl, n-C18:0) | cytosol | 2.7.8.8 | - | -
Phosphatidylserine decarboxylase (n-C18:0) | H+ + phosphatidylserine (dioctadecanoyl, n-C18:0) => CO2 + phosphatidylethanolamine (dioctadecanoyl, n-C18:0) | cytosol | 4.1.1.65 | - | -
1-octadecanoyl-sn-glycerol 3-phosphate O-acyltransferase (n-C18:0) | 1-octadecanoyl-sn-glycerol 3-phosphate + Octadecanoyl-ACP (n-C18:0ACP) => acyl carrier protein + 1,2-dioctadecanoyl-sn-glycerol 3-phosphate | cytosol | 2.3.1.51 | ERR1022309.contigs.RAST.CDS.535 or ERR1022309.contigs.RAST.CDS.1149 | -
Lysophospholipase L1 (2-acylglycerophosphotidate, n-C18:0) | 1-octadecanoyl-sn-glycerol 3-phosphate + H2O => Glycerol 3-phosphate + H+ + octadecanoate (n-C18:0) | cytosol | 3.1.1.5 | ERR1022309.contigs.RAST.CDS.359 or ERR1022309.contigs.RAST.CDS.1133 | -
glycerol-3-phosphate acyltransferase (C18:1) | Glycerol 3-phosphate + cis-octadec-11-enoyl-[acyl-carrier protein] (n-C18:1) => 1-octadec-11-enoyl-sn-glycerol 3-phosphate + acyl carrier protein | cytosol | 2.3.1.15 | ERR1022309.contigs.RAST.CDS.117 and ERR1022309.contigs.RAST.CDS.1463 | -
1-octadec-7-enoyl-sn-glycerol 3-phosphate O-acyltransferase (n-C18:1) | 1-octadec-11-enoyl-sn-glycerol 3-phosphate + cis-octadec-11-enoyl-[acyl-carrier protein] (n-C18:1) => acyl carrier protein + 1,2-dioctadec-11-enoyl-sn-glycerol 3-phosphate | cytosol | 2.3.1.51 | ERR1022309.contigs.RAST.CDS.1149 or ERR1022309.contigs.RAST.CDS.535 | -
CDP-diacylglycerol synthetase (n-C18:1) | CTP + H+ + 1,2-dioctadec-11-enoyl-sn-glycerol 3-phosphate => CDP-1,2-dioctadec-11-enoylglycerol + Diphosphate | cytosol | 2.7.7.41 | ERR1022309.contigs.RAST.CDS.1572 | -
Phosphatidylglycerol synthase (n-C18:1) | CDP-1,2-dioctadec-11-enoylglycerol + Glycerol 3-phosphate => CMP + H+ + Phosphatidylglycerophosphate (dioctadec-11-enoyl, n-C18:1) | cytosol | 2.7.8.5 | ERR1022309.contigs.RAST.CDS.233 or ERR1022309.contigs.RAST.CDS.1438 | -
phosphatidylglycerol phosphate phosphatase (n-C18:1) | H2O + Phosphatidylglycerophosphate (dioctadec-11-enoyl, n-C18:1) => Phosphatidylglycerol (dioctadec-11-enoyl, n-C18:1) + phosphate | cytosol | 3.1.3.27 | ERR1022309.contigs.RAST.CDS.1068 | -
Lysophospholipase L1 (2-acylglycerophosphotidate, n-C18:1) | 1-octadec-11-enoyl-sn-glycerol 3-phosphate + H2O => Glycerol 3-phosphate + H+ + octadecenoate (n-C18:1) | cytosol | 3.1.1.5 | ERR1022309.contigs.RAST.CDS.1133 or ERR1022309.contigs.RAST.CDS.359 | -
anteisopentadecanoyl-glycerol-3-phosphate O-acyltransferase | fa4coa,Anteiso-C15:0 CoA Anteisopentadecanoyl-CoA + Glycerol 3-phosphate + H+ => 1-anteisopentadecanoyl-sn-glycerol 3-phosphate (12-methyl-tetradecanoyl, anteiso-C15) + CoA | cytosol | 2.3.1.15 | ERR1022309.contigs.RAST.CDS.117 and ERR1022309.contigs.RAST.CDS.1463 | -
anteisopentadecanoyl-1-acylglycerol-3-phosphate O-acyltransferase | 1-anteisopentadecanoyl-sn-glycerol 3-phosphate (12-methyl-tetradecanoyl, anteiso-C15) + fa4coa,Anteiso-C15:0 CoA Anteisopentadecanoyl-CoA => CoA + H+ + 1,2-dianteisopentadecanoyl-sn-glycerol 3-phosphate (12-methyl-tetradecanoyl, anteiso-C15) | cytosol | 2.3.1.51 | ERR1022309.contigs.RAST.CDS.535 or ERR1022309.contigs.RAST.CDS.1149 | -
anteisopentadecanoyl-phosphatidate cytidylyltransferase | CTP + H+ + 1,2-dianteisopentadecanoyl-sn-glycerol 3-phosphate (12-methyl-tetradecanoyl, anteiso-C15) => CDP-1,2-dianteisopentadecanoylglycerol (12-methyl-tetradecanoyl, anteiso-C15) + Diphosphate | cytosol | 2.7.7.41 | ERR1022309.contigs.RAST.CDS.1572 | -
anteisopentadecanoyl-CDPdiacylglycerolsn-glycerol-3-phosphate 3-phosphatidyltransferase | CDP-1,2-dianteisopentadecanoylglycerol (12-methyl-tetradecanoyl, anteiso-C15) + Glycerol 3-phosphate => CMP + H+ + Phosphatidylglycerophosphate (12-methyl-tetradecanoyl, anteiso-C15) | cytosol | 2.7.8.5 | ERR1022309.contigs.RAST.CDS.1438 or ERR1022309.contigs.RAST.CDS.233 | -
anteisopentadecanoyl-Phosphatidylglycerophosphate phosphohydrolase | H2O + Phosphatidylglycerophosphate (12-methyl-tetradecanoyl, anteiso-C15) => Phosphatidylglycerol (12-methyl-tetradecanoyl, anteiso-C15) + phosphate | cytosol | 3.1.3.27 | ERR1022309.contigs.RAST.CDS.1068 | -
anteisoheptadecanoyl-glycerol-3-phosphate O-acyltransferase | fa12coa,Anteiso-C17:0 CoA Anteisoheptadecanoyl-CoA + Glycerol 3-phosphate => 1-anteisoheptadecanoyl-sn-glycerol 3-phosphate (14-methyl-hexadecanoyl, anteiso-C17) + CoA | cytosol | 2.3.1.15 | ERR1022309.contigs.RAST.CDS.1463 and ERR1022309.contigs.RAST.CDS.117 | -
anteisoheptadecanoyl-1-acylglycerol-3-phosphate O-acyltransferase | 1-anteisoheptadecanoyl-sn-glycerol 3-phosphate (14-methyl-hexadecanoyl, anteiso-C17) + fa12coa,Anteiso-C17:0 CoA Anteisoheptadecanoyl-CoA => CoA + 1,2-dianteisoheptadecanoyl-sn-glycerol 3-phosphate (14-methyl-hexadecanoyl, anteiso-C17) | cytosol | 2.3.1.51 | ERR1022309.contigs.RAST.CDS.1149 or ERR1022309.contigs.RAST.CDS.535 | -
anteisoheptadecanoyl-phosphatidate cytidylyltransferase | CTP + H+ + 1,2-dianteisoheptadecanoyl-sn-glycerol 3-phosphate (14-methyl-hexadecanoyl, anteiso-C17) => CDP-1,2-dianteisoheptadecanoylglycerol (14-methyl-hexadecanoyl, anteiso-C17) + Diphosphate | cytosol | 2.7.7.41 | ERR1022309.contigs.RAST.CDS.1572 | -
anteisoheptadecanoyl-CDPdiacylglycerolsn-glycerol-3-phosphate 3-phosphatidyltransferase | CDP-1,2-dianteisoheptadecanoylglycerol (14-methyl-hexadecanoyl, anteiso-C17) + Glycerol 3-phosphate => CMP + H+ + Phosphatidylglycerophosphate (14-methyl-hexadecanoyl, anteiso-C17) | cytosol | 2.7.8.5 | ERR1022309.contigs.RAST.CDS.233 or ERR1022309.contigs.RAST.CDS.1438 | -
anteisoheptadecanoyl-Phosphatidylglycerophosphate phosphohydrolase | H2O + Phosphatidylglycerophosphate (14-methyl-hexadecanoyl, anteiso-C17) => Phosphatidylglycerol (14-methyl-hexadecanoyl, anteiso-C17) + phosphate | cytosol | 3.1.3.27 | ERR1022309.contigs.RAST.CDS.1068 | -

Subsystem: Glycerophospholipid metabolism